AGORA2 Flavonifractor plautii ERR1022312: Glycolysis/gluconeogenesis
Organism: Flavonifractor plautii ERR1022312
26 reactions and 40 genes.

- Ethanol + NAD+ <=> Acetaldehyde + H+ + NADH in the cytosol. alcohol dehydrogenase (ethanol) (EC 1.1.1.1, 1.1.1.71), encoded by ERR1022312.contigs.RAST.CDS.168 or ERR1022312.contigs.RAST.CDS.2506 or ERR1022312.contigs.RAST.CDS.2105 or ERR1022312.contigs.RAST.CDS.2558 or ERR1022312.contigs.RAST.CDS.3309 or ERR1022312.contigs.RAST.CDS.3621 or ERR1022312.contigs.RAST.CDS.2508 or ERR1022312.contigs.RAST.CDS.1373.
- Acetaldehyde + H2O + NAD+ => Acetate + 2 H+ + NADH in the cytosol. Aldehyde Dehydrogenase (Acetaldehyde, NAD) (EC 1.2.1.3, 1.2.1.5), encoded by ERR1022312.contigs.RAST.CDS.2218.
- Acetate + ATP + CoA => Acetyl-CoA + AMP + Diphosphate in the cytosol. Acetyl Coenzyme A Synthetase (EC 6.2.1.1), no gene assigned.
- S-Acetyldihydrolipoamide + CoA <=> Acetyl-CoA + dihydrolipoamide in the cytosol. pyruvate dehydrogenase (dihydrolipoamide) reversible (EC 2.3.1.12), encoded by ERR1022312.contigs.RAST.CDS.3625 or ERR1022312.contigs.RAST.CDS.3626.
- dihydrolipoamide + NAD+ => H+ + lipoamide + NADH in the cytosol. pyruvate dehydrogenase (dihydrolipoamide dehydrogenase) (EC 1.8.1.4), encoded by ERR1022312.contigs.RAST.CDS.1969.
- D-Glycerate 2-phosphate <=> H2O + Phosphoenolpyruvate in the cytosol. Enolase (EC 4.2.1.11), no gene assigned.
- ADP + H+ + Phosphoenolpyruvate => ATP + Pyruvate in the cytosol. Pyruvate Kinase (EC 2.7.1.40), encoded by ERR1022312.contigs.RAST.CDS.2345.
- L-lactate + NAD+ <=> H+ + NADH + Pyruvate in the cytosol. L-Lactate Dehydrogenase (EC 1.1.1.27), encoded by ERR1022312.contigs.RAST.CDS.67.
- ATP + phosphate + Pyruvate => AMP + H+ + Phosphoenolpyruvate + Diphosphate in the cytosol. Pyruvate,phosphate dikinase. (EC 2.7.9.1), encoded by ERR1022312.contigs.RAST.CDS.2651.
- ATP + D-Glucose 1-phosphate + H+ => ADP alpha-D-glucoside(2-) + Diphosphate in the cytosol. glucose-1-phosphate adenylyltransferase (EC 2.7.7.27), encoded by ERR1022312.contigs.RAST.CDS.690 and ERR1022312.contigs.RAST.CDS.691.
- ATP + D-glucose => ADP + D-Glucose 6-phosphate + H+ in the cytosol. Hexokinase (D-Glucose:ATP) (EC 2.7.1.1, 2.7.1.2), encoded by ERR1022312.contigs.RAST.CDS.2700.
- D-Glucose 6-phosphate <=> beta-D-glucose 6-phosphate in the cytosol. alpha-D-Glucose 6-phosphate ketol-isomerase (EC 5.3.1.9), encoded by ERR1022312.contigs.RAST.CDS.919 or ERR1022312.contigs.RAST.CDS.1397 or ERR1022312.contigs.RAST.CDS.213 or ERR1022312.contigs.RAST.CDS.2473 or ERR1022312.contigs.RAST.CDS.1396 or ERR1022312.contigs.RAST.CDS.4813.
- beta-D-glucose 6-phosphate <=> D-Fructose 6-phosphate in the cytosol. beta-D-Glucose 6-phosphate ketol-isomerase (EC 5.3.1.9), encoded by ERR1022312.contigs.RAST.CDS.919 or ERR1022312.contigs.RAST.CDS.1397 or ERR1022312.contigs.RAST.CDS.213 or ERR1022312.contigs.RAST.CDS.2473 or ERR1022312.contigs.RAST.CDS.4813 or ERR1022312.contigs.RAST.CDS.1396.
- ATP + D-Fructose 6-phosphate => ADP + D-Fructose 1,6-bisphosphate + H+ in the cytosol. Phosphofructokinase (EC 2.7.1.11), encoded by ERR1022312.contigs.RAST.CDS.2975 or ERR1022312.contigs.RAST.CDS.1831 or ERR1022312.contigs.RAST.CDS.1833 or ERR1022312.contigs.RAST.CDS.2030.
- D-Fructose 1,6-bisphosphate <=> Dihydroxyacetone phosphate + Glyceraldehyde 3-phosphate in the cytosol. Fructose-Bisphosphate Aldolase (EC 4.1.2.13), encoded by ERR1022312.contigs.RAST.CDS.2974 or ERR1022312.contigs.RAST.CDS.4812.
- Dihydroxyacetone phosphate <=> Glyceraldehyde 3-phosphate in the cytosol. Triose-Phosphate Isomerase (EC 5.3.1.1), encoded by ERR1022312.contigs.RAST.CDS.3451 or ERR1022312.contigs.RAST.CDS.918 or ERR1022312.contigs.RAST.CDS.3452.
- Glyceraldehyde 3-phosphate + NAD+ + phosphate <=> 3-Phospho-D-glyceroyl phosphate + H+ + NADH in the cytosol. Glyceraldehyde-3-Phosphate Dehydrogenase (EC 1.2.1.12, 1.2.1.59), encoded by ERR1022312.contigs.RAST.CDS.1158.
- 3-Phospho-D-glycerate + ATP <=> 3-Phospho-D-glyceroyl phosphate + ADP in the cytosol. Phosphoglycerate Kinase (EC 2.7.2.3), encoded by ERR1022312.contigs.RAST.CDS.3453.
- D-Fructose 1,6-bisphosphate + H2O => D-Fructose 6-phosphate + phosphate in the cytosol. Fructose-Bisphosphatase (EC 3.1.3.11), encoded by ERR1022312.contigs.RAST.CDS.3649.
- D-Glucose 6-phosphate <=> D-Fructose 6-phosphate in the cytosol. Glucose-6-Phosphate Isomerase (EC 5.3.1.9), encoded by ERR1022312.contigs.RAST.CDS.1397 or ERR1022312.contigs.RAST.CDS.919 or ERR1022312.contigs.RAST.CDS.2473 or ERR1022312.contigs.RAST.CDS.213 or ERR1022312.contigs.RAST.CDS.1396 or ERR1022312.contigs.RAST.CDS.4813.
- beta D-Glucose 1-phosphate <=> beta-D-glucose 6-phosphate in the cytosol. phosphoglucomutase (EC 5.4.2.2), encoded by ERR1022312.contigs.RAST.CDS.573.
- ATP + beta D-glucose => ADP + beta-D-glucose 6-phosphate + H+ in the cytosol. ATPD-glucose 6-phosphotransferase (EC 2.7.1.1), encoded by ERR1022312.contigs.RAST.CDS.2700.
- GTP + Oxaloacetate => CO2 + GDP + Phosphoenolpyruvate in the cytosol. Phosphoenolpyruvate Carboxykinase (GTP) (EC 4.1.1.32), encoded by ERR1022312.contigs.RAST.CDS.488 or ERR1022312.contigs.RAST.CDS.4364.
- ATP + D-Tagatose 6-phosphate => ADP + H+ + D-Tagatose 1,6-biphosphate in the cytosol. Phosphofructokinase (EC 2.7.1.11), encoded by ERR1022312.contigs.RAST.CDS.1833 or ERR1022312.contigs.RAST.CDS.2030 or ERR1022312.contigs.RAST.CDS.1831 or ERR1022312.contigs.RAST.CDS.2975.
- D-Glycerate 2-phosphate <=> 3-Phospho-D-glycerate in the cytosol. Phosphoglycerate Mutase (EC 5.4.2.1, 5.4.2.11, 5.4.2.12), encoded by ERR1022312.contigs.RAST.CDS.3450.
- D-Glyceraldehyde + H2O + NAD+ <=> D-glycerate + 2 H+ + NADH in the cytosol. D-Glyceraldehyde:NAD+ Oxidoreductase Ec:1.2.1.3, encoded by ERR1022312.contigs.RAST.CDS.2218.